Lysine metabolism in Pseudomonas syringae pv syringae B728a
Subsystem of EMBL GEMs Pseudomonas syringae pv syringae B728a, a genome-scale metabolic model of Pseudomonas syringae pv syringae B728a. It holds 17 reactions and 13 genes.
The model file names no subsystems; reactions are grouped by the subsystem or pathway that their identifiers have in BiGG, VMH, KEGG or MetaCyc, so a group may be only a fragment of its pathway.

reaction | equation | compartment | EC | gene rule | PMID
Lysine oxygenase | L-Lysine + O2 => CO2 + H+ + H2O + 5-Aminopentanamide | cytosol | 1.13.12.2 | YP_237732.1 | -
APENTAMAH | H2O + 5-Aminopentanamide => 5-Aminopentanoate + Ammonia | cytosol | 3.5.1.30 | YP_237733.1 | -
5-aminopentanoate:2-oxoglutarate aminotransferase | 2-Oxoglutarate + 5-Aminopentanoate <=> L-Glutamate + 5-Oxopentanoate | cytosol | 2.6.1.48 | YP_233202.1 or YP_233257.1 | -
2 aminoadipate transaminase | L-Glutamate + 2 Oxoadipate <=> 2-Oxoglutarate + L 2 Aminoadipate | cytosol | 2.6.1.39 | - | -
D Lysine2 oxoglutarate aminotransferase | 2-Oxoglutarate + D-Lysine <=> D-Glutamate + 6-Amino-2-oxohexanoate | cytosol | - | YP_237963.1 | -
PPD2CSPp spontaneous cyclization reaction | 6-Amino-2-oxohexanoate <=> H2O + Delta1-Piperideine-2-carboxylate | cytosol | - | - | -
L PipecolateNADP 2 oxidoreductase | H+ + NADPH + Delta1-Piperideine-2-carboxylate => NADP+ + L-Pipecolate | cytosol | 1.5.1.21 | YP_235224.1 | -
L Pipecolateoxygen 1 6 oxidoreductase | O2 + L-Pipecolate => H+ + Hydrogen peroxide + 2,3,4,5-Tetrahydropyridine-2-carboxylate | cytosol | 1.5.3.7 | YP_236583.1 | -
AAPSAS | H+ + H2O + 2,3,4,5-Tetrahydropyridine-2-carboxylate <=> L 2 Aminoadipate 6 semialdehyde | cytosol | 1.2.1.31, 1.4.1.18 | - | -
L-aminoadipate-semialdehyde dehydrogenase (NADH) | H2O + NAD+ + L 2 Aminoadipate 6 semialdehyde => 2 H+ + NADH + L 2 Aminoadipate | cytosol | 1.2.1.31 | YP_236584.1 | -
D Lysinepyruvate aminotransferase | Pyruvate + D-Lysine <=> D-Alanine + 6-Amino-2-oxohexanoate | cytosol | - | YP_237963.1 | -
Glutarate-semialdehyde:NAD+ oxidoreductase | H2O + NAD+ + 5-Oxopentanoate => 2 H+ + NADH + Glutarate | cytosol | 1.2.1.20 | YP_233203.1 or YP_235241.1 | -
Glutaryl-CoA synthetase | ATP + CoA + Glutarate => ADP + Phosphate + Glutaryl-CoA | cytosol | 6.2.1.6 | - | -
Glutaryl-CoA dehydrogenase (citosol) | FAD + H+ + Glutaryl-CoA => Crotonoyl-CoA + CO2 + FADH2 | cytosol | 1.3.99.7 | YP_238079.1 | -
Lysine racemase | L-Lysine <=> D-Lysine | cytosol | 5.1.1.9 | - | -
2 Oxoadipatelipoamde 2 oxidoreductase decarboxylating and acceptor succinylating | H+ + 2 Oxoadipate + Lipoamide => CO2 + S-Glutaryldihydrolipoamide | cytosol | 1.2.4.2 | YP_235091.1 | -
Glutaryl CoAdihydrolipoamide S succinyltransferase | CoA + S-Glutaryldihydrolipoamide => Dihydrolipoamide + Glutaryl-CoA | cytosol | 2.3.1.61 | YP_235090.1 | -

Genes: YP_235224.1, YP_236584.1, YP_237733.1, YP_233202.1, YP_233257.1, YP_237963.1, YP_235090.1, YP_238079.1, YP_236583.1, YP_237732.1, YP_235091.1, YP_233203.1, YP_235241.1